Biotin metabolism in unclassified Sutterellaceae (metagenomic species pangenome msp_0617)
Subsystem of Gut microbiome atlas model msp_0617, a genome-scale metabolic model of unclassified Sutterellaceae (metagenomic species pangenome msp_0617). It holds 4 reactions.
The model file names no subsystems; reactions are grouped by the subsystem or pathway that their identifiers have in BiGG, VMH, KEGG or MetaCyc, so a group may be only a fragment of its pathway.

1. Biotin:CoA ligase (AMP-forming) (rxn00792), EC 6.2.1.11, 6.3.4.9, 6.3.4.10, 6.3.4.11, 6.3.4.15
   PPi + Biotinyl-5-AMP => ATP + H+ + BIOT  (cytosol)

2. 7,8-Diaminononanoate:carbon-dioxide cyclo-ligase (rxn02277), EC 6.3.3.3
   ATP + CO2 + 7-8-Diaminononanoate => ADP + Phosphate + 3 H+ + Dethiobiotin  (cytosol)

3. 6-Carboxyhexanoyl-CoA:L-alanine C-carboxyhexanoyltransferase (rxn02297), EC 2.3.1.47
   L-Alanine + H+ + Pimeloyl-CoA => CoA + CO2 + 8-Amino-7-oxononanoate  (cytosol)

4. Biotinyl-5'-AMP:apo-[carboxylase] ligase (AMP-forming) (rxn06864), EC 6.3.4.9, 6.3.4.10, 6.3.4.11, 6.3.4.15
   Biotinyl-5-AMP + Apo-[carboxylase] => AMP + Holo-[carboxylase]  (cytosol)